# Glycosphingolipid biosynthesis - globo and isoglobo series - Varroa jacobsoni
KEGG pathway vja00603
Organism: Varroa jacobsoni (Eukaryotes > Animals > other Arthropods > Chelicerates)
Genes are placed on KEGG's reference pathway by orthology. The organism may not use every step.
Class: Metabolism > Glycan biosynthesis and metabolism

## Reactions
Globoside => Globotriaosylceramide. H2O + Globoside <=> N-Acetyl-D-galactosamine + Globotriaosylceramide (R05963, EC 3.2.1.52). Catalysed by hexosaminidase: 111263267, 111272378.
Globoside => Galactosylgloboside. UDP-D-galactose + Globoside <=> UDP + Galactosylgloboside (R05964, EC 2.4.1.-). Catalysed by beta-1,3-galactosyltransferase 5: 111269891.
Forssman antigen => Globoside. H2O + Forssman antigen <=> N-Acetyl-D-galactosamine + Globoside (R05966, EC 3.2.1.49). Catalysed by alpha-N-acetylgalactosaminidase: 111266613.
